Candidatus Methylospira mobilis Shm1
====================================

Carbohydrate-active enzymes of this genome, by CAZy family (locus or protein name [GenBank protein]).
Taxonomy ID: 1808979
Lineage: cellular organisms; Bacteria; Pseudomonadati; Pseudomonadota; Gammaproteobacteria; Methylococcales; Methylococcaceae; Candidatus Methylospira
Glycoside Hydrolases (GH) in 40 proteins; GlycosylTransferases (GT) in 63 proteins; Carbohydrate Esterases (CE) in 3 proteins; Carbohydrate-Binding Modules (CBM) in 13 proteins

GH1
  F6R98_20845 [QFY44773.1]
  F6R98_04970 [QFY42060.1]
GH3
  F6R98_13915 (NagZ) [QFY45122.1]
GH5+CBM2+CBM2
  F6R98_03160 [QFY41750.1]
GH8
  F6R98_05605 (BcsZ) [QFY44955.1]
GH13
  F6R98_13565 (TreS) [QFY43519.1]
  F6R98_13550 (TreY) [QFY43517.1]
GH19
  F6R98_15565 [QFY43871.1]
  F6R98_00020 [QFY41194.1]
GH23
  F6R98_04125 [QFY44933.1]
  F6R98_08130 [QFY42590.1]
  F6R98_09355 (MltF) [QFY42800.1]
GH23+CBM50
  F6R98_11700 [QFY43200.1]
GH24
  F6R98_10595 (fragment) [QFY45054.1]
  F6R98_09140 (fragment) [QFY42768.1]
GH33
  F6R98_01395 [QFY41441.1]
GH57
  F6R98_03235 [QFY41762.1]
GH64
  F6R98_07445 [QFY42478.1]
GH73
  F6R98_07210 (FlgJ) [QFY42440.1]
GH77
  F6R98_03450 (MalQ) [QFY41799.1]
GH94
  F6R98_11115 [QFY43101.1]
GH103
  F6R98_05155 (MltB) [QFY42092.1]
  F6R98_01665 (MltB) [QFY41488.1]
GH186
  F6R98_21055 [QFY44810.1]
  F6R98_17430 [QFY44196.1]
GH193
  F6R98_05250 [QFY42107.1]
GHnc
  F6R98_03135 [QFY44920.1]
  F6R98_01670 [QFY41489.1]
  F6R98_14080 (MltG) [QFY43609.1]
GT1
  F6R98_20145 [QFY44651.1]
  F6R98_07570 [QFY42500.1]
GT2
  F6R98_03565 [QFY41820.1]
  F6R98_01305 [QFY41426.1]
  F6R98_00915 [QFY44882.1]
  F6R98_07725 [QFY42528.1]
  F6R98_15665 (PgaC) [QFY43888.1]
  F6R98_19160 [QFY44485.1]
  F6R98_16050 [QFY43953.1]
  F6R98_04580 [QFY41997.1]
  F6R98_17255 [QFY44167.1]
  F6R98_05570 (BcsA) [QFY42167.1]
  F6R98_19145 [QFY44482.1]
  F6R98_03615 [QFY41828.1]
  F6R98_04585 [QFY41998.1]
  F6R98_01015 [QFY41376.1]
  F6R98_21065 (MdoH) [QFY44812.1]
  F6R98_04570 [QFY41995.1]
  F6R98_01145 [QFY41401.1]
  F6R98_09720 [QFY42855.1]
  F6R98_20840 [QFY44772.1]
  F6R98_04950 [QFY42056.1]
  F6R98_19080 [QFY45202.1]
GT2+GT4
  F6R98_19175 [QFY44488.1]
GT2+GT4+GT2+GT4+GTnc
  F6R98_01270 [QFY41419.1]
GT4
  F6R98_14505 [QFY43686.1]
  F6R98_19075 [QFY44471.1]
  F6R98_05620 [QFY42176.1]
  F6R98_04940 [QFY42054.1]
  F6R98_19165 [QFY44486.1]
  F6R98_19100 [QFY44474.1]
  F6R98_05945 [QFY42223.1]
  F6R98_17280 [QFY44170.1]
GT5
  F6R98_03435 (GlgA) [QFY41797.1]
  F6R98_03230 (GlgA) [QFY41761.1]
GT9
  F6R98_04565 (WaaC) [QFY41994.1]
  F6R98_04595 [QFY42000.1]
  F6R98_17820 [QFY44262.1]
  F6R98_04930 [QFY42052.1]
  F6R98_03545 (WaaF) [QFY41816.1]
GT19
  F6R98_16235 (LpxB) [QFY45156.1]
GT28
  F6R98_04975 [QFY42061.1]
  F6R98_04845 (MurG) [QFY42036.1]
GT30
  F6R98_13775 [QFY43556.1]
GT35
  F6R98_06695 (GlgP) [QFY42352.1]
  F6R98_06630 [QFY42341.1]
  F6R98_00585 [QFY41298.1]
GT41
  F6R98_13840 [QFY43569.1]
  F6R98_20490 [QFY44713.1]
  F6R98_03925 [QFY41884.1]
  F6R98_03875 [QFY41875.1]
  F6R98_03930 [QFY41885.1]
  F6R98_13340 [QFY43481.1]
GT51
  F6R98_14145 [QFY45124.1]
GT83
  F6R98_03095 [QFY41739.1]
GT84+GH189+GH94
  F6R98_13575 [QFY43521.1]
GT119
  F6R98_04840 (FtsW) [QFY42035.1]
  F6R98_01660 (RodA) [QFY41487.1]
GT121
  F6R98_04590 [QFY41999.1]
GTnc
  F6R98_04575 [QFY41996.1]
CE4
  F6R98_15865 [QFY45149.1]
CE4+GHnc
  F6R98_15670 (PgaB) [QFY45147.1]
CE11
  F6R98_04880 [QFY42042.1]
CBM2+CBM2+GH18
  F6R98_11615 [QFY43185.1]
CBM5+CBM5+GH19
  F6R98_06125 [QFY42255.1]
CBM13
  F6R98_08915 [QFY42728.1]
CBM32
  F6R98_18770 [QFY44424.1]
CBM48+GH13
  F6R98_03440 (GlgB) [QFY44924.1]
  F6R98_13945 (GlgX) [QFY43585.1]
  F6R98_07365 (GlgX) [QFY42466.1]
  F6R98_03220 (GlgB) (fragment) [QFY41759.1]
  F6R98_13560 (GlgX) [QFY43518.1]
  F6R98_13555 (TreZ) [QFY45114.1]
CBM50
  F6R98_10025 (LysM) [QFY42907.1]